Vitamins and Cofactor Biosynthesis in Nocardia brasiliensis ATCC 700358 HUJEG 1
Subsystem of EMBL GEMs Nocardia brasiliensis ATCC 700358 HUJEG 1, a genome-scale metabolic model of Nocardia brasiliensis ATCC 700358 HUJEG 1. It holds 7 reactions and 5 genes.
The model file names no subsystems; reactions are grouped by the subsystem or pathway that their identifiers have in BiGG, VMH, KEGG or MetaCyc, so a group may be only a fragment of its pathway.

1. Acyl Carrier Protein Synthase, EC 3.6.1.-
   CoA + H2O => 2 H+ + Pantetheine 4'-phosphate + Adenosine 3',5'-bisphosphate  (cytosol)
   Genes: WP_014981187.1

2. Hydroxymethylpyrimidine kinase (CTP)
   4-Amino-5-hydroxymethyl-2-methylpyrimidine + CTP => 4-Amino-2-methyl-5-phosphomethylpyrimidine + CDP + H+  (cytosol)
   Genes: WP_014988776.1

3. Hydroxymethylpyrimidine kinase (UTP)
   4-Amino-5-hydroxymethyl-2-methylpyrimidine + UTP => 4-Amino-2-methyl-5-phosphomethylpyrimidine + H+ + UDP  (cytosol)
   Genes: WP_014988776.1

4. Hydroxymethylpyrimidine kinase (GTP)
   4-Amino-5-hydroxymethyl-2-methylpyrimidine + GTP => 4-Amino-2-methyl-5-phosphomethylpyrimidine + GDP + H+  (cytosol)
   Genes: WP_014988776.1

5. 2C-methyl-D-erythritol 2,4 cyclodiphosphate dehydratase
   2-C-methyl-D-erythritol 2,4-cyclodiphosphate + H+ + Ferredoxin (reduced form 4:2) => 1-hydroxy-2-methyl-2-(E)-butenyl 4-diphosphate + H2O + Ferredoxin (oxidized form 4:2)  (cytosol)
   Genes: ispG

6. 5,10-methylenetetrahydrofolate reductase (FADH2), EC 1.7.99.5
   FADH2 + H+ + 5,10-Methylenetetrahydrofolate => 5-Methyltetrahydrofolate + FAD  (cytosol)
   Genes: WP_014985437.1

7. Phosphopantothenate-cysteine ligase, EC 6.3.2.5
   D-4'-Phosphopantothenate + CTP + L-Cysteine => N-((R)-4-Phosphopantothenoyl)-L-cysteine + CDP + H+ + Phosphate  (cytosol)
   Genes: WP_014986447.1